EMBL GEMs Bacillus ginsengihumi J57: Pyruvate metabolism
Organism: Bacillus ginsengihumi J57
9 reactions and 10 genes.
The model file names no subsystems; reactions are grouped by the subsystem or pathway that their identifiers have in BiGG, VMH, KEGG or MetaCyc, so a group may be only a fragment of its pathway.

1. Acetate kinase (ACKr), EC 2.7.2.15
   Acetate + ATP <=> Acetyl phosphate + ADP  (cytosol)
   Genes: G4D61_RS14225

2. Phosphotransacetylase (PTAr), EC 2.3.1.8
   Acetyl-CoA + Phosphate <=> Acetyl phosphate + CoA  (cytosol)
   Genes: pta

3. Acetyl-CoA synthetase (ACS), EC 6.2.1.1
   Acetate + ATP + CoA => Acetyl-CoA + AMP + Diphosphate  (cytosol)
   Genes: G4D61_RS16890 or acsA

4. Lactate racemase (LacR), EC 5.1.2.1
   L-Lactate <=> D-Lactate  (cytosol)
   Genes: larA

5. D-Lactaldehyde NAD+ oxidoreductase (glutathione-formylating) (LALDO)
   Reduced glutathione + D-Lactaldehyde + NAD+ <=> H+ + (R)-S-Lactoylglutathione + NADH  (cytosol)

6. Oxaloacetate decarboxylase (OAADC), EC 4.1.1.3
   H+ + Oxaloacetate => CO2 + Pyruvate  (cytosol)
   Genes: G4D61_RS16905

7. Pyruvate decarboxylase (PYRDC), EC 4.1.1.1
   H+ + Pyruvate => Acetaldehyde + CO2  (cytosol)
   Genes: G4D61_RS05105

8. Alcohol dehydrogenase  reverse rxn  acetaldehyde   ethanol (ALCD2ir), EC 1.1.1.71
   Acetaldehyde + H+ + NADH => Ethanol + NAD+  (cytosol)
   Genes: G4D61_RS09725 or WP_025728882.1

9. Alcohol dehydrogenase (ethanol) (ALCD2x), EC 1.1.1.71
   Ethanol + NAD+ <=> Acetaldehyde + H+ + NADH  (cytosol)
   Genes: G4D61_RS09725 or WP_025728882.1 or G4D61_RS03595

Genes: G4D61_RS14225, G4D61_RS16890, acsA, G4D61_RS09725, WP_025728882.1, G4D61_RS03595, larA, G4D61_RS16905, pta, G4D61_RS05105